Protein homeostasis > protein quality control > ER Quality Control (ERQC) machinery > BiP chaperone system > nucleotide exchange factor (Sil1)
Triticum aestivum, MapMan bin assignment (PLAZA 5.0)

Identifier: 19.1.1.2.6
Parent bin: Protein homeostasis > protein quality control > ER Quality Control (ERQC) machinery > BiP chaperone system

Genes assigned to this bin (3):
- LOC123104371 (hsp70 nucleotide exchange factor FES1)
- LOC123112652 (hsp70 nucleotide exchange factor FES1)
- LOC123120734 (uncharacterized LOC123120734)
